Organism: Mus musculus (translated from human by orthology)
Evidence: text mining, prediction, high-throughput screens or automatic expansion of pathway diagrams; not curated as such by hand

Text-mined or predicted regulation:
- E2f4 (Transcription factor E2F4) regulates transcription of [this gene product] [HTRIdb, PAZAR, DoRothEA confidence D; PMID 17531812]
- Znf263 (Zinc finger protein 263) regulates transcription of [this gene product] [PAZAR, DoRothEA confidence D; PMID 19887448]
- Transcription factors without a cited paper, each regulates transcription of [this gene product]: Cebpa, Ctcf, E2f1, Egr1, Esr1, Ets1, Foxa1, Gata2, Gata3, Hnf4a, Prdm14, Runx1, Sox2, Spi1, Tal1, Tfap2c [PAZAR, DoRothEA confidence D]; Fos [HOCOMOCO, PAZAR, DoRothEA confidence C]; Irf2 [JASPAR, ReMap, DoRothEA confidence C]; Myc [RegNetwork, TRED, DoRothEA confidence D]; Nfya, Nfyb, Rfx5 [ENCODE-proximal]; Setdb1, Zfp110, Zfp369 [ReMap, DoRothEA confidence D]

Target: Zfp457
Identifier: L7N1X4